Cell wall organisation > pectin > modification and degradation > polygalacturonase activities > polygalacturonase (QRT3)
Eucalyptus grandis, MapMan bin assignment (PLAZA 5.0)

Identifier: 21.3.5.1.2
Parent bin: Cell wall organisation > pectin > modification and degradation > polygalacturonase activities

Genes assigned to this bin (2):
- LOC104440609 (polygalacturonase QRT3)
- LOC104445825 (polygalacturonase QRT3)
